Organism: Streptomyces thermolilacinus SPC6. Proteins placed by automatic annotation (unreviewed entries).

Other members. Genes: J116_011435 (A0A1D3DRS5)

Pathway: acetoin degradation (ketone degradation) in Streptomyces thermolilacinus SPC6.
